Organism: Pseudoxanthomonas taiwanensis J19. Proteins placed by automatic annotation (unreviewed entries).

Sub-pathway: spermidine from putrescine
Step 1 of 1: spermidine synthase (EC 2.5.1.16). Genes: speE (L613_009300000050, A0A562CY49), speE (L613_006200000150, A0A562D5U8)
  S-adenosyl 3-(methylsulfanyl)propylamine + putrescine = S-methyl-5'-thioadenosine + spermidine + H(+) [RHEA:12721]

Pathway: spermidine biosynthesis (amine and polyamine biosynthesis) in Pseudoxanthomonas taiwanensis J19.
